Organism: Polaribacter aestuariivivens. Proteins placed by automatic annotation (unreviewed entries).

Sub-pathway: UMP from uridine
Step 1 of 1: uridine/cytidine kinase (EC 2.7.1.48). Genes: FDT66_12050 (A0A5S3N1P1)
  cytidine + ATP = CMP + ADP + H(+) [RHEA:24674]
  uridine + ATP = UMP + ADP + H(+) [RHEA:16825]

Pathway: UMP biosynthesis via salvage pathway (pyrimidine metabolism) in Polaribacter aestuariivivens.
